L-methionine biosynthesis via de novo pathway in Streptomyces lunaelactis

Class: Amino-acid biosynthesis. Proteins placed by automatic annotation (unreviewed entries).

Sub-pathway: L-homoserine from L-aspartate
Step 1 of 3: aspartate kinase (EC 2.7.2.4). Genes: SLUN_21665 (A0A2R4T5F7)
  L-aspartate + ATP = 4-phospho-L-aspartate + ADP [RHEA:23776]
Step 2 of 3: aspartate-semialdehyde dehydrogenase (EC 1.2.1.11). Genes: asd (SLUN_13450, A0A2R4TE93)
  L-aspartate 4-semialdehyde + phosphate + NADP(+) = 4-phospho-L-aspartate + NADPH + H(+) [RHEA:24284]
Step 3 of 3: homoserine dehydrogenase (EC 1.1.1.3). Genes: SLUN_27035 (A0A2R4TEW2)
  L-homoserine + NAD(+) = L-aspartate 4-semialdehyde + NADH + H(+) [RHEA:15757]
  L-homoserine + NADP(+) = L-aspartate 4-semialdehyde + NADPH + H(+) [RHEA:15761]

Sub-pathway: L-methionine from L-homocysteine (MetE route)
Step 1 of 1: 5-methyltetrahydropteroyltriglutamate--homocysteine S-methyltransferase (EC 2.1.1.14). Genes: metE (SLUN_03950, A0A2R4SX77)
  5-methyltetrahydropteroyltri-L-glutamate + L-homocysteine = tetrahydropteroyltri-L-glutamate + L-methionine [RHEA:21196]

Sub-pathway: L-methionine from L-homocysteine (MetH route)
Step 1 of 1: methionine synthase (EC 2.1.1.13). Genes: metH (SLUN_07735, A0A2R4SZ19), metH (SLUN_33730, A0A2R4TBC7)
  (6S)-5-methyl-5,6,7,8-tetrahydrofolate + L-homocysteine = (6S)-5,6,7,8-tetrahydrofolate + L-methionine [RHEA:11172]
